L-arginine biosynthesis in Arsukibacterium ikkense

Class: Amino-acid biosynthesis. Proteins placed by automatic annotation (unreviewed entries).

Sub-pathway: N(2)-acetyl-L-ornithine from L-glutamate
Step 1 of 4: amino-acid N-acetyltransferase (EC 2.3.1.1). Genes: argA (WG68_11730, A0A0M2V3Y6)
  L-glutamate + acetyl-CoA = N-acetyl-L-glutamate + CoA + H(+) [RHEA:24292]
Step 2 of 4: acetylglutamate kinase (EC 2.7.2.8). Genes: argB (WG68_06385, A0A0M2VB65)
  N-acetyl-L-glutamate + ATP = N-acetyl-L-glutamyl 5-phosphate + ADP [RHEA:14629]
Step 3 of 4: N-acetyl-gamma-glutamyl-phosphate reductase (EC 1.2.1.38). Genes: argC (WG68_06380, A0A0M2V6C0)
  N-acetyl-L-glutamate 5-semialdehyde + phosphate + NADP(+) = N-acetyl-L-glutamyl 5-phosphate + NADPH + H(+) [RHEA:21588]
Step 4 of 4: acetylornithine transaminase (EC 2.6.1.11). Genes: argD (WG68_06490, A0A0M2V6E0), argD (WG68_06975, A0A0M2V8V8)
  N(2)-acetyl-L-ornithine + 2-oxoglutarate = N-acetyl-L-glutamate 5-semialdehyde + L-glutamate [RHEA:18049]

Sub-pathway: carbamoyl phosphate from bicarbonate
Step 1 of 1: carbamoyl-phosphate synthase (glutamine-hydrolyzing) (EC 6.3.5.5). Genes: carA (WG68_00940, A0A0M2V9H2)
  hydrogencarbonate + L-glutamine + 2 ATP + H2O = carbamoyl phosphate + L-glutamate + 2 ADP + phosphate + 2 H(+) [RHEA:18633]
  L-glutamine + H2O = L-glutamate + NH4(+) [RHEA:15889]
Step 1 of 1: carbamoyl-phosphate synthase (glutamine-hydrolyzing) (EC 6.3.5.5); carbamoyl-phosphate synthase (ammonia) (EC 6.3.4.16). Genes: carB (WG68_00945, A0A0M2V8T5)
  hydrogencarbonate + L-glutamine + 2 ATP + H2O = carbamoyl phosphate + L-glutamate + 2 ADP + phosphate + 2 H(+) [RHEA:18633]
  hydrogencarbonate + NH4(+) + 2 ATP = carbamoyl phosphate + 2 ADP + phosphate + 2 H(+) [RHEA:18029]

Sub-pathway: L-arginine from L-ornithine and carbamoyl phosphate
Step 2 of 3: argininosuccinate synthase (EC 6.3.4.5). Genes: argG (WG68_06395, A0A0M2V9R4)
  L-citrulline + L-aspartate + ATP = 2-(N(omega)-L-arginino)succinate + AMP + diphosphate + H(+) [RHEA:10932]
Step 3 of 3: argininosuccinate lyase (EC 4.3.2.1). Genes: argH (WG68_06400, A0A0M2V6Y2)
  2-(N(omega)-L-arginino)succinate = fumarate + L-arginine [RHEA:24020]

Not placed at a step:
Other members. Genes: argR (WG68_13715, A0A0M2V2R0)
